# Sulfoquinovose metabolism - Desulfosudis oleivorans
KEGG pathway dol00566
Organism: Desulfosudis oleivorans (Prokaryotes > Bacteria > Thermodesulfobacteriota > Desulfosudis)
Derived from the reference map by orthology, which does not show that the pathway is active here.

Reactions
  UDP-glucose => UDP-6-sulfoquinovose. UDP-glucose + Sulfite <=> UDP-6-sulfoquinovose + H2O (R05775, EC 3.13.1.1). Catalysed by UDP-sulfoquinovose synthase: Dole_1303.
  (2R)-3-Sulfolactate <=> 3-Sulfopyruvate. (2R)-3-Sulfolactate + NAD+ <=> 3-Sulfopyruvate + NADH + H+ (R07136, EC 1.1.1.37). Catalysed by malate dehydrogenase: Dole_2374.
